Organism: Pan troglodytes
Source: TargetScanHuman 8.0
Method: default predictions from seed matches in 3' UTRs; a lower score predicts stronger repression; sites lie in this species' sequence aligned to the human 3' UTR, and genes are matched by the human symbol

Cumulative weighted context++ score -0.4 or lower (189):
BTG1, ST18, GJA1, C4orf36, ZBTB4, PHF14, KDM2A, WDR20, OTUD3, INHBA, KBTBD8, LDLR, WDR47, HOXB1, GDA, IMPDH1, MIER1, MTMR6, CPEB3, DYNLL2, SYBU, MLLT6, ENPP5, GAREM1, DDX6,
MTMR9, SRSF2, TRPC3, MYBL1, EPS15, CD69, NFIA, HBP1, ENPP6, ACBD5, LCOR, EPC2, RNF103-CHMP3, EDA, SLC2A4RG, RAB12, MIGA1, FICD, PTEN, APCDD1, CDS1, JARID2, LONRF1, UBL3, MDM4,
MTMR10, C16orf70, SNX2, VPS37A, THRA, STIM2, DSEL, ZNF217, NEUROG1, RPS6KA5, SMARCD2, RTCA, RAB30, SMOC1, CPEB1, HIVEP2, NABP1, NPEPL1, UBXN2B, TES, UBC, TSC1, SNAP25, PHF20, IGF1,
IER3IP1, MBNL1, UBE2W, RAP2C, NPTN, STIMATE, TMEM170B, C9orf69, DGKE, CFL2, PXYLP1, NPNT, FNDC4, C7orf60, ZFPM2, CENPO, SPART, GADD45A, HADHA, DYNC1LI2, COX8C, SOS2, PPARG, SLAIN1, TRERF1,
HPRT1, STX6, CPEB2, RTN1, ATG16L1, MEOX2, EMX2, NPAT, PURG, SKIDA1, IRF1, CHMP3, LDAF1, CLCN6, MTCL1, KCNJ10, FIBIN, PAPD4, SOCS5, KLF7, POU6F1, PMEPA1, ZBTB18, PXK, ATP2B2,
FOSL1, ACVR1, ZNF3, AR, NRBF2, RAB9B, KALRN, FRZB, MXD1, PIK3CB, FMR1, NPTX1, FAM107B, EREG, PIGA, C5orf30, ULK2, SLC25A32, RAI2, FBXO48, WNT2B, ARHGAP12, HABP4, MID1IP1, ABRAXAS2,
ESR1, ZMAT3, RRAGD, CBFB, HOXA3, CDK19, KLF3, SECISBP2L, PAN3, STK33, RNF38, ARHGAP24, MAF, SBF2, CALM2, G3BP2, KCNA4, SLC44A1, MMGT1, CCT6A, QKI, CCDC126, ZIC5, BHLHE41, RBBP8,
PRKACB, CHST1, SLC6A6, RFX7, PIP4P2, TSHZ1, SH3D19, RBM25, EOGT, SNX5, FBXO28, TGFBR2, RP11-676J12.7, PTP4A1

Score from -0.4 to -0.2 (469):
AAK1, ABCA1, ABCB7, ABHD3, ACBD3, ACER2, ACSL1, ACSL4, ADAM12, ADAMTS18, ADGRB3, AFF3, AGFG1, AGO1, AGO4, AGPAT3, AJAP1, AKAP1, AKAP11, ALX4, ANKFY1, ANKRD28, APPL1, ARAP2, ARFGEF1,
ARFIP1, ARHGAP1, ARHGEF12, ARHGEF26, ARHGEF4, ARID4B, ARID5B, ARK2C, ARL4A, ARL6IP1, ARRDC3, ATG2B, ATG4D, ATXN1, ATXN7L1, B4GALNT3, B4GALT5, BACH2, BAG5, BAHD1, BARHL2, BBX, BCAT1, BHLHE40, BMP3,
BMPR2, BPTF, BRWD1, BTAF1, BTBD3, BTBD7, BTF3L4, C1GALT1, CADM2, CALB1, CAMSAP2, CAPRIN2, CAV2, CC2D1B, CCDC6, CCDC71L, CCDC85A, CCND3, CCNY, CD2AP, CDADC1, CDH20, CDKN1A, CEBPE, CEP170,
CEP55, CEP97, CHD5, CHIC1, CHMP4B, CLCN4, CLIP1, CLTC, CMPK1, CMPK2, CNIH1, CNOT6, CNOT6L, CNOT7, CNR1, COX7A2L, CPEB4, CRACD, CRISPLD1, CSF1, CSNK1G1, CYB5R4, CYLD, CYP2U1, DAAM1,
DCAF8, DCBLD2, DCUN1D3, DEDD, DENND1A, DENND4C, DEPDC1, DGKH, DIP2C, DLC1, DLG2, DLG5, DLL1, DMRT3, DNAJC16, DOCK3, DPYSL2, E2F2, E2F7, EDN1, EFR3A, EGLN3, EGR3, EIF4E3, ELK3,
ENAH, ENDOD1, ENPP4, EPC1, EPHA7, ERBB3, ERO1B, ESCO2, EXOC5, F3, FAM13A, FAM13B, FAM19A1, FAM234A, FAM43A, FANCA, FASTK, FAXC, FBXO9, FBXW11, FERMT2, FGF10, FOSL2, FOXF2, FRMD6,
FSD1L, FSTL5, FUT9, FXR1, FYCO1, FZD6, G6PC2, GABRB2, GADD45B, GAN, GAP43, GGA1, GLRA3, GMFB, GMNC, GOLT1B, GPATCH8, GPR158, GRB10, GTF2H1, HCFC2, HECA, HECTD1, HECW2, HEG1,
HOMER1, HOXA5, HOXB3, HOXC8, HOXD1, HRK, HS3ST5, HSPA8, IKZF4, IKZF5, ING1, INHBB, INSYN2B, IQGAP2, ITGB8, ITPKB, ITPR1, ITPRIPL2, JADE1, KATNBL1, KCNJ15, KCNK10, KDM7A, KIAA0319L, KIF13A,
KLF6, KLHDC8A, KLHL20, KLHL21, KLHL3, KMT2C, LARP4B, LBR, LCLAT1, LDLRAD4, LMLN, LNPEP, LOC107971149, LOC468188, LONRF3, LRCH1, LRIG1, LRP12, LRP1B, LRP2, LRP4, LRP6, LRP8, LYSMD2, MAFB,
MAML1, MAML3, MAP1B, MAP3K12, MAP3K9, MAP4, MAP7, MAPK1, MAPK6, MARCHF2, MAST2, MAT2B, MB21D2, MCC, MCTP1, MDFIC, MDGA2, MED12L, MEMO1, MET, MEX3D, MFAP3L, MFSD6, MIER3, MIGA2,
MLEC, MPPED2, MSMO1, MYB, MYO10, MYT1, MYT1L, NAA30, NAA50, NALF1, NALF2, NAP1L3, NCKAP5, NCOA3, NDEL1, NDRG2, NEDD4L, NEUROD1, NEXMIF, NFIB, NFIC, NHLH2, NHSL1, NHSL2, NIPA2,
NME7, NOCT, NOL4, NR2C2AP, NR3C2, NRP1, OTX2, PAK6, PAX6, PCGF5, PDE4D, PDE7B, PDGFRA, PDIK1L, PELI1, PEX5L, PFN2, PGM2L1, PHACTR2, PHACTR4, PHAX, PIK3C2A, PIKFYVE, PIP4P1, PLAA,
PLCB1, PLCL2, PLEKHF2, PLLP, PNRC1, POU3F2, POU4F1, PPFIA2, PPP1R15B, PPP1R9A, PPP6R1, PRICKLE2, PRKAA1, PRNP, PRR15, PRRG4, PRUNE2, PSAP, PSD, PTGES3, PTPN4, PTPRG, PVRL3, PWWP3B, QSER1,
R3HDM1, RAB1A, RAB34, RAB5A, RALGPS2, RAPGEF4, RARB, RASGEF1A, RASGRF2, RASSF2, RASSF3, RB1CC1, RBM33, RDX, REEP1, RELCH, RLIM, RND2, RNF11, RNF145, RNF180, ROBO2, ROCK2, RPA2, RUNX3,
S1PR1, S1PR2, SASH1, SATB1, SATB2, SERINC3, SESTD1, SETD7, SFMBT1, SHANK2, SIK1, SIRT7, SIX4, SKP1, SLC13A2, SLC24A2, SLC25A12, SLC25A46, SLC35D1, SLC35F3, SLC4A5, SLC71A1, SLC8A1, SLC9A2, SLF2,
SLMAP, SMAD5, SMOC2, SNIP1, SNPH, SNX27, SOCS6, SOWAHB, SOX21, SOX4, SPEN, SPHK2, SPIRE1, SPOCK1, SPOPL, SPRED1, ST3GAL3, ST8SIA3, ST8SIA5, STAT3, STC1, STOX2, STT3B, STX7, SULF1,
SYT10, SYT6, SZRD1, TACC2, TAF4, TAF4B, TBL1XR1, TBPL1, TCF4, TENT5B, TESK2, TGFA, TGFBR1, TGOLN2, TIMP2, TMEM236, TMEM63B, TMOD1, TMOD3, TNF, TNFRSF1B, TNFSF10, TNRC6A, TOGARAM1, TRIM2,
TRIM3, TRIM37, TSC22D1, TSPAN18, TSPYL2, TTYH3, UBAP2L, UBB, UBE2D1, UBE3B, UCP3, UHRF2, UNC13A, USP28, USP33, USP44, USP47, USP48, USP6, USP8, UTS2B, UXS1, VCF1, VCPIP1, VGLL2,
VGLL4, VMP1, VPS37B, VSIG10, WASL, WDFY3, WRN, WRNIP1, YTHDF2, ZBTB35, ZCCHC14, ZEB2, ZFAND5, ZFP91, ZFYVE9, ZNF451, ZNF800, ZNF804B, ZPLD1

Score weaker than -0.2, or not scored (357):
ACVR1C ACVR2A ADAMTS19 ADARB2 ADCY2 ADCYAP1 AFAP1L1 AFF1 AGO3 AKIRIN2 ALG14 AMPD3 ANKIB1 ANKRD12 ANKRD13C ANKRD52 AP005482.1 ARHGAP35 ASXL2 ATG14 ATP11A ATP13A3 ATRN ATXN2 BAZ1A
BAZ2A BCL2L11 BIRC6 BLCAP BRWD3 C11orf57 CANX CASD1 CAST CBLB CBX6 CCDC88A CCDC9 CCNA2 CCSER2 CDC73 CHD9 CHST11 CLCN3 CLOCK CNOT2 CNTNAP5 COG5 COL19A1 COL9A3
CREB1 CREB5 CSMD1 CSNK2A1 CTIF CUL3 DCUN1D4 DDI2 DIAPH3 DICER1 DIP2A DNAL1 DNM2 DYRK2 EBF3 EFNA5 EFNB2 ELL EPB41L1 EPHB4 ERBB4 ERBIN ERC1 ERP44 ESS2
ETNK1 ETV3 FAM20B FAM216A FAM222A FAM53B FAM78A FAT3 FBXO10 FIGN FMNL3 FOXP1 FUBP1 FYN FZD3 GAPVD1 GBP2 GBX2 GGA2 GMEB1 GNPTG GPBP1 GPC6 GPCPD1 GPR174
GPT2 GRID2 GRIK2 GRIN2A HHIP HIPK3 HLF HOXB2 HYCC2 IGF2BP1 IGFBP5 IGSF3 IL15 IL1RAP IL6ST INO80 INSIG1 INTS8 IPCEF1 ITGA11 ITGA4 ITGA9 ITPK1 JCAD KAT7
KCNB1 KCNJ6 KCNN3 KCTD20 KIAA1210 KIAA1217 KIF5C KIT KLF11 KLF13 KLHL15 KMT2A KMT5B LAMC1 LGALSL LHX4 LIMD2 LIN28A LMBRD2 LMTK2 LRCH2 LRRTM2 LYSMD3 LZIC MAFG
MAP4K4 MARK3 MBD2 MBNL3 MECP2 MIB1 MLLT10 MOB3B MTF1 MTMR12 N4BP1 NACC2 NAV2 NBEAL1 NCKAP1 NCOA1 NEK9 NEURL1B NFATC2 NHS NIPA1 NOVA2 NRD1 NSD3 NUFIP2
NUP133 NUS1 OSBPL6 OSTF1 OTUD4 PAFAH1B1 PALS2 PCNX1 PCYT1B PDE3B PDE5A PFKFB3 PHF3 PI4KA PITPNM2 PLXDC2 PPARGC1A PPP2R5E PPP6R2 PPP6R3 PRDM10 PRKAB1 PRKD3 PRKG1 PROX1
PRR14L PRR5L PTBP2 PTGFRN PTGR3 PTPN14 PTPRD PTPRJ PTPRM PXMP4 RAB10 RAB14 RAB5B RACGAP1 RALBP1 RALGPS1 RASAL1 RASD1 RBFOX2 RBM17 RBM20 RMND5A RNF2 RNF213 RNF216
RNPEPL1 ROBO1 RORB RPRD1A RPS6KA3 RUNDC1 RUNX1T1 RYBP SALL3 SAMD8 SAR1B SBNO1 SCARA3 SCML4 SCRT1 SCUBE3 SEC31B SEL1L3 SERBP1 SERPINH1 SGCB SGTB SH3PXD2A SHC3 SIK2
SLC12A5 SLC12A7 SLC24A3 SLC25A26 SLC25A44 SLC27A1 SLC2A1 SLC39A10 SLC43A2 SMCR8 SMURF2 SND1 SOCS2 SOX5 SP1 SPATA2 SPRY4 SPTY2D1 SRSF10 SRSF7 STARD13 STON2 SUB1 SUGT1 SYNCRIP
SYNM SYT2 TACC1 TAF1D TANC1 TANC2 TAOK1 TARDBP TBC1D12 TBCEL TCIRG1 TENM1 TERF2 TET3 TEX2 TEX261 TFCP2L1 TFDP2 TGFB2 TGFBRAP1 THSD7A TLCD3A TMEM151B TMEM167B TMEM50B
TMEM9B TMTC3 TNPO1 TNRC6B TNRC6C TOB2 TOM1L2 TP63 TRPS1 TSPOAP1 TXNIP UBE2D2 UBE2D3 UBN2 UGCG UGT8 UHMK1 USP13 USP32 USP46 VANGL1 VAPA VAV2 VPS13B VPS13D
WDFY2 WDR7 WEE1 WNK1 WNK3 WNT1 XKRX XPO4 YIPF5 YY1 ZBTB16 ZBTB20 ZBTB37 ZBTB7A ZBTB7B ZC3H12C ZCCHC24 ZDHHC14 ZDHHC2 ZDHHC23 ZDHHC7 ZEB1 ZFC3H1 ZFP3 ZFYVE26
ZNF275 ZNF609 ZNF652 ZNF704 ZNF711 ZNF827 ZNRF3

microRNA family: miR-130/301/454 (seed AGUGCAA)
Members: ptr-miR-130a CAGUGCAAUGUUAAAAGGGCAU; ptr-miR-130b CAGUGCAAUGAUGAAAGGGCAU; ptr-miR-301a CAGUGCAAUAGUAUUGUCAAAGC; ptr-miR-301b CAGUGCAAUGAUAUUGUCAAAGC; ptr-miR-454 UAGUGCAAUAUUGCUUAUAGGGU
